# Cell wall organisation > pectin > homogalacturonan > modification and degradation > pectin methylesterase

Organism: Populus trichocarpa
Source: MapMan bin assignment (PLAZA 5.0)

Genes assigned to this bin (74):
- LOC7476744 (probable pectinesterase/pectinesterase inhibitor 17)
- LOC18100578 (pectinesterase PPME1)
- LOC7486688 (pectinesterase)
- LOC112324147 (pectinesterase QRT1)
- LOC7495241 (probable pectinesterase/pectinesterase inhibitor 7)
- LOC7482190 (probable pectinesterase/pectinesterase inhibitor 33)
- LOC7453961 (probable pectinesterase/pectinesterase inhibitor 36)
- LOC7480780 (pectinesterase)
- LOC7455411 (probable pectinesterase 53)
- LOC127904088 (pectinesterase PPME1-like)
- LOC18098573 (probable pectinesterase 55)
- LOC7485900 (probable pectinesterase 67)
- LOC18100112 (probable pectinesterase 15)
- LOC18100264 (putative pectinesterase/pectinesterase inhibitor 45)
- LOC7473014 (pectinesterase)
- LOC7476745 (probable pectinesterase/pectinesterase inhibitor 33)
- LOC7484363 (pectinesterase PPME1)
- LOC18100265 (pectinesterase 3)
- LOC7475290 (pectinesterase)
- LOC18094671 (pectinesterase 1)
- LOC7469496 (probable pectinesterase/pectinesterase inhibitor 25)
- LOC18098640 (probable pectinesterase/pectinesterase inhibitor 21)
- LOC7469497 (putative pectinesterase/pectinesterase inhibitor 24)
- LOC18100268 (pectinesterase)
- LOC18110050 (pectinesterase)
- LOC18100688 (pectinesterase)
- LOC7478925 (putative pectinesterase/pectinesterase inhibitor 22)
- LOC7478894 (putative pectinesterase 52)
- LOC7488887 (pectinesterase 2)
- LOC7461286 (probable pectinesterase 29)
- LOC18100263 (probable pectinesterase/pectinesterase inhibitor 12)
- Potri.017G087300
- LOC18098639 (pectinesterase-like)
- LOC7478927 (probable pectinesterase/pectinesterase inhibitor 21)
- LOC7461977 (probable pectinesterase 68)
- LOC18107806 (pectinesterase)
- LOC7486096 (probable pectinesterase/pectinesterase inhibitor 51)
- LOC7471606 (pectinesterase)
- LOC112323596 (pectinesterase PPME1)
- LOC18098638 (putative pectinesterase/pectinesterase inhibitor 22)
- LOC7485233 (pectinesterase PPME1)
- LOC7496670 (putative pectinesterase/pectinesterase inhibitor 28)
- LOC7476660 (pectinesterase)
- LOC7475195 (probable pectinesterase/pectinesterase inhibitor 34)
- LOC7456677 (putative pectinesterase 63)
- Potri.003G002800
- LOC7494578 (pectinesterase 31)
- LOC7453717 (probable pectinesterase 8)
- LOC7486855 (putative pectinesterase/pectinesterase inhibitor 24)
- LOC7484361 (pectinesterase PPME1)
- LOC7485431 (pectinesterase)
- LOC18107673 (probable pectinesterase 53)
- LOC7487796 (probable pectinesterase/pectinesterase inhibitor 7)
- LOC7468487 (probable pectinesterase/pectinesterase inhibitor 35)
- LOC18100262 (pectinesterase/pectinesterase inhibitor PPE8B)
- LOC7478125 (pectinesterase)
- Potri.006G256700
- LOC7476661 (putative pectinesterase/pectinesterase inhibitor 45)
- LOC7487797 (pectinesterase)
- LOC7486854 (probable pectinesterase/pectinesterase inhibitor 25)
- LOC18097453 (probable pectinesterase 55)
- LOC7476742 (pectinesterase)
- LOC7453748 (pectinesterase 2)
- LOC7471605 (pectinesterase 3)
- LOC7495526 (probable pectinesterase 53)
- LOC18100287 (putative pectinesterase 63)
- LOC18103429 (pectinesterase)
- LOC18094669 (pectinesterase)
- LOC7496396 (probable pectinesterase/pectinesterase inhibitor 34)
- LOC18111197 (pectinesterase)
- LOC7461226 (putative pectinesterase 11)
- LOC7453960 (pectinesterase 2)
- LOC127904087 (pectinesterase PPME1-like)
- LOC7479130 (probable pectinesterase/pectinesterase inhibitor 51)

Identifier: 21.3.1.2.1
Parent bin: Cell wall organisation > pectin > homogalacturonan > modification and degradation
